Organism: Lolium perenne
Source: MapMan bin assignment (PLAZA 5.0)

Genes assigned to this bin (1):
- V3.Lp_chr1_0G8928

MapMan bin: Cell cycle organisation > DNA replication > maturation > DNA ligase (LIG1)
Identifier: 13.2.4.3
Parent bin: Cell cycle organisation > DNA replication > maturation
